L-leucine biosynthesis in Gimesia fumaroli

Class: Amino-acid biosynthesis. Proteins placed by automatic annotation (unreviewed entries).

Sub-pathway: L-leucine from 3-methyl-2-oxobutanoate
Step 1 of 4: 2-isopropylmalate synthase (EC 2.3.3.13). Genes: leuA_3 (Enr17x_41250, A0A518IG65)
  3-methyl-2-oxobutanoate + acetyl-CoA + H2O = (2S)-2-isopropylmalate + CoA + H(+) [RHEA:21524]
Step 2 of 4: 3-isopropylmalate dehydratase (EC 4.2.1.33). Genes: leuD (Enr17x_32190, A0A518IDI5), leuC (Enr17x_32180, A0A518IDM6)
  (2R,3S)-3-isopropylmalate = (2S)-2-isopropylmalate [RHEA:32287]
Step 3 of 4: 3-isopropylmalate dehydrogenase (EC 1.1.1.85). Genes: leuB (Enr17x_31420, A0A518IDF3)
  (2R,3S)-3-isopropylmalate + NAD(+) = 4-methyl-2-oxopentanoate + CO2 + NADH [RHEA:32271]
Step 4 of 4: branched-chain-amino-acid transaminase (EC 2.6.1.42). Genes: ilvE_1 (Enr17x_02560, A0A518I5B4)
  L-leucine + 2-oxoglutarate = 4-methyl-2-oxopentanoate + L-glutamate [RHEA:18321]
  L-isoleucine + 2-oxoglutarate = (S)-3-methyl-2-oxopentanoate + L-glutamate [RHEA:24801]
  L-valine + 2-oxoglutarate = 3-methyl-2-oxobutanoate + L-glutamate [RHEA:24813]
